Glycolysis in Halobacillus salinus

Class: Carbohydrate degradation. Proteins placed by automatic annotation (unreviewed entries).

Sub-pathway: D-glyceraldehyde 3-phosphate and glycerone phosphate from D-glucose
Step 2 of 4: glucose-6-phosphate isomerase (EC 5.3.1.9). Genes: pgi (E4663_12550, A0A4Z0H027)
  alpha-D-glucose 6-phosphate = beta-D-fructose 6-phosphate [RHEA:11816]
Step 3 of 4: 6-phosphofructokinase (EC 2.7.1.11). Genes: pfkA (E4663_16760, A0A4Z0GV19), pfkA (E4663_03445, A0A4Z0H482)
  beta-D-fructose 6-phosphate + ATP = beta-D-fructose 1,6-bisphosphate + ADP + H(+) [RHEA:16109]
Step 4 of 4: fructose-bisphosphate aldolase (EC 4.1.2.13). Genes: fda (E4663_01845, A0A4Z0H000)
  beta-D-fructose 1,6-bisphosphate = D-glyceraldehyde 3-phosphate + dihydroxyacetone phosphate [RHEA:14729]

Sub-pathway: D-glyceraldehyde 3-phosphate from glycerone phosphate
Step 1 of 1: triose-phosphate isomerase (EC 5.3.1.1). Genes: tpiA (E4663_13180, A0A4Z0GYJ2)
  D-glyceraldehyde 3-phosphate = dihydroxyacetone phosphate [RHEA:18585]

Sub-pathway: pyruvate from D-glyceraldehyde 3-phosphate
Step 2 of 5: phosphoglycerate kinase (EC 2.7.2.3). Genes: pgk (E4663_13185, A0A4Z0H0G2)
  (2R)-3-phosphoglycerate + ATP = (2R)-3-phospho-glyceroyl phosphate + ADP [RHEA:14801]
Step 3 of 5: phosphoglycerate mutase (2,3-diphosphoglycerate-dependent) (EC 5.4.2.11); phosphoglycerate mutase (2,3-diphosphoglycerate-independent) (EC 5.4.2.12). Genes: gpmI (E4663_13175, A0A4Z0GWW2)
  (2R)-2-phosphoglycerate = (2R)-3-phosphoglycerate [RHEA:15901]
Step 4 of 5: phosphopyruvate hydratase (EC 4.2.1.11). Genes: eno (E4663_13170, A0A4Z0GWU1)
  (2R)-2-phosphoglycerate = phosphoenolpyruvate + H2O [RHEA:10164]
Step 5 of 5: pyruvate kinase (EC 2.7.1.40). Genes: pyk (E4663_03450, A0A4Z0H2L5)
  pyruvate + ATP = phosphoenolpyruvate + ADP + H(+) [RHEA:18157]
